Organism: Oryza barthii
Source: PlantRegMap (part 7 of 7)
Method: promoter scan with the factor's binding motif, no further support

Genes with the motif in their promoter, continued:
OBART10G14560, OBART10G14570, OBART10G14580, OBART10G14620, OBART10G14640, OBART10G14650, OBART10G14670, OBART10G14700, OBART10G14730, OBART10G14770, OBART10G14780, OBART10G14790, OBART10G14830, OBART10G14850, OBART10G14870, OBART10G14890, OBART10G14920, OBART10G14930, OBART10G14960, OBART10G14970, OBART10G14980, OBART10G14990, OBART10G15000, OBART10G15010, OBART10G15020,
OBART10G15030, OBART10G15040, OBART10G15050, OBART10G15060, OBART10G15070, OBART10G15080, OBART10G15090, OBART10G15120, OBART10G15130, OBART10G15140, OBART10G15180, OBART10G15190, OBART10G15200, OBART10G15230, OBART10G15240, OBART10G15250, OBART10G15260, OBART10G15270, OBART10G15280, OBART10G15290, OBART10G15310, OBART10G15320, OBART10G15350, OBART10G15360, OBART10G15400,
OBART10G15430, OBART10G15440, OBART10G15450, OBART10G15470, OBART10G15480, OBART10G15520, OBART10G15530, OBART10G15540, OBART10G15550, OBART10G15560, OBART10G15570, OBART10G15610, OBART10G15620, OBART10G15630, OBART10G15640, OBART10G15650, OBART10G15670, OBART10G15710, OBART10G15720, OBART10G15740, OBART10G15760, OBART10G15810, OBART10G15820, OBART10G15830, OBART10G15850,
OBART10G15890, OBART10G15900, OBART10G15920, OBART10G15930, OBART10G15960, OBART10G15970, OBART10G15980, OBART10G15990, OBART10G16000, OBART10G16010, OBART10G16020, OBART10G16030, OBART10G16040, OBART10G16050, OBART10G16060, OBART10G16070, OBART10G16090, OBART10G16100, OBART10G16110, OBART10G16120, OBART10G16140, OBART10G16220, OBART10G16240, OBART10G16250, OBART10G16260,
OBART10G16270, OBART10G16280, OBART10G16300, OBART10G16320, OBART10G16350, OBART10G16480, OBART10G16530, OBART10G16570, OBART10G16610, OBART10G16630, OBART10G16640, OBART10G16650, OBART10G16660, OBART10G16680, OBART10G16710, OBART10G16720, OBART10G16750, OBART10G16780, OBART10G16820, OBART10G16830, OBART10G16850, OBART10G16900, OBART10G16940, OBART10G17000, OBART10G17010,
OBART10G17050, OBART10G17070, OBART10G17180, OBART10G17190, OBART10G17210, OBART10G17220, OBART10G17240, OBART10G17250, OBART10G17300, OBART10G17330, OBART10G17340, OBART10G17360, OBART10G17400, OBART10G17410, OBART10G17420, OBART10G17430, OBART10G17450, OBART10G17480, OBART10G17490, OBART10G17520, OBART10G17560, OBART10G17590, OBART10G17640, OBART10G17670, OBART10G17680,
OBART10G17690, OBART10G17730, OBART10G17740, OBART10G17750, OBART10G17760, OBART10G17770, OBART10G17810, OBART10G17850, OBART10G17860, OBART10G17930, OBART10G17940, OBART10G17950, OBART10G17960, OBART10G17970, OBART10G18000, OBART10G18020, OBART10G18050, OBART10G18060, OBART10G18070, OBART10G18080, OBART10G18110, OBART10G18120, OBART10G18130, OBART10G18140, OBART10G18160,
OBART10G18190, OBART10G18200, OBART10G18210, OBART10G18220, OBART10G18230, OBART10G18280, OBART10G18300, OBART10G18330, OBART10G18440, OBART10G18470, OBART10G18480, OBART10G18490, OBART10G18500, OBART10G18550, OBART10G18560, OBART10G18570, OBART10G18580, OBART10G18590, OBART10G18600, OBART10G18640, OBART10G18650, OBART10G18670, OBART10G18680, OBART10G18690, OBART10G18770,
OBART10G18780, OBART10G18800, OBART10G18820, OBART10G18840, OBART10G18870, OBART10G18880, OBART10G18900, OBART10G18970, OBART10G18980, OBART10G19000, OBART10G19010, OBART10G19040, OBART10G19050, OBART10G19140, OBART10G19240, OBART10G19330, OBART10G19340, OBART10G19350, OBART10G19360, OBART10G19400, OBART10G19410, OBART10G19420, OBART10G19440, OBART10G19460, OBART10G19480,
OBART10G19490, OBART10G19510, OBART10G19550, OBART10G19560, OBART10G19570, OBART10G19590, OBART10G19600, OBART10G19610, OBART10G19620, OBART10G19700, OBART10G19720, OBART10G19730, OBART10G19740, OBART10G19770, OBART10G19800, OBART10G19840, OBART10G19870, OBART11G00110, OBART11G00120, OBART11G00140, OBART11G00190, OBART11G00200, OBART11G00220, OBART11G00230, OBART11G00280,
OBART11G00290, OBART11G00330, OBART11G00340, OBART11G00400, OBART11G00410, OBART11G00480, OBART11G00490, OBART11G00510, OBART11G00520, OBART11G00540, OBART11G00560, OBART11G00580, OBART11G00600, OBART11G00630, OBART11G00640, OBART11G00660, OBART11G00670, OBART11G00730, OBART11G00750, OBART11G00760, OBART11G00770, OBART11G00900, OBART11G00990, OBART11G01040, OBART11G01050,
OBART11G01080, OBART11G01160, OBART11G01180, OBART11G01190, OBART11G01200, OBART11G01210, OBART11G01230, OBART11G01250, OBART11G01260, OBART11G01290, OBART11G01330, OBART11G01340, OBART11G01370, OBART11G01390, OBART11G01460, OBART11G01470, OBART11G01480, OBART11G01510, OBART11G01520, OBART11G01530, OBART11G01540, OBART11G01640, OBART11G01650, OBART11G01660, OBART11G01670,
OBART11G01680, OBART11G01700, OBART11G01760, OBART11G01790, OBART11G01810, OBART11G01820, OBART11G01830, OBART11G01860, OBART11G01950, OBART11G01970, OBART11G01980, OBART11G02040, OBART11G02070, OBART11G02090, OBART11G02210, OBART11G02360, OBART11G02370, OBART11G02380, OBART11G02420, OBART11G02440, OBART11G02470, OBART11G02480, OBART11G02490, OBART11G02500, OBART11G02570,
OBART11G02640, OBART11G02670, OBART11G02680, OBART11G02690, OBART11G02740, OBART11G02800, OBART11G02860, OBART11G02870, OBART11G02930, OBART11G02940, OBART11G02950, OBART11G02960, OBART11G02970, OBART11G03030, OBART11G03050, OBART11G03060, OBART11G03080, OBART11G03110, OBART11G03130, OBART11G03140, OBART11G03160, OBART11G03170, OBART11G03190, OBART11G03200, OBART11G03220,
OBART11G03230, OBART11G03260, OBART11G03270, OBART11G03290, OBART11G03300, OBART11G03310, OBART11G03340, OBART11G03370, OBART11G03410, OBART11G03430, OBART11G03440, OBART11G03500, OBART11G03510, OBART11G03550, OBART11G03560, OBART11G03580, OBART11G03610, OBART11G03630, OBART11G03640, OBART11G03700, OBART11G03710, OBART11G03730, OBART11G03760, OBART11G03780, OBART11G03790,
OBART11G03810, OBART11G03820, OBART11G03840, OBART11G03850, OBART11G03860, OBART11G03900, OBART11G03920, OBART11G03940, OBART11G03990, OBART11G04010, OBART11G04030, OBART11G04070, OBART11G04080, OBART11G04120, OBART11G04130, OBART11G04140, OBART11G04160, OBART11G04180, OBART11G04220, OBART11G04230, OBART11G04240, OBART11G04330, OBART11G04340, OBART11G04350, OBART11G04360,
OBART11G04400, OBART11G04430, OBART11G04480, OBART11G04490, OBART11G04510, OBART11G04540, OBART11G04570, OBART11G04640, OBART11G04650, OBART11G04690, OBART11G04720, OBART11G04750, OBART11G04760, OBART11G04770, OBART11G04790, OBART11G04800, OBART11G04810, OBART11G04830, OBART11G04930, OBART11G04940, OBART11G04970, OBART11G05030, OBART11G05060, OBART11G05080, OBART11G05100,
OBART11G05210, OBART11G05250, OBART11G05290, OBART11G05320, OBART11G05350, OBART11G05370, OBART11G05380, OBART11G05400, OBART11G05410, OBART11G05420, OBART11G05430, OBART11G05440, OBART11G05460, OBART11G05490, OBART11G05520, OBART11G05540, OBART11G05570, OBART11G05590, OBART11G05610, OBART11G05620, OBART11G05630, OBART11G05650, OBART11G05670, OBART11G05680, OBART11G05700,
OBART11G05720, OBART11G05730, OBART11G05740, OBART11G05810, OBART11G05820, OBART11G05830, OBART11G05870, OBART11G05900, OBART11G05910, OBART11G05920, OBART11G05930, OBART11G05940, OBART11G05980, OBART11G05990, OBART11G06000, OBART11G06010, OBART11G06040, OBART11G06080, OBART11G06120, OBART11G06160, OBART11G06190, OBART11G06230, OBART11G06240, OBART11G06300, OBART11G06310,
OBART11G06320, OBART11G06380, OBART11G06430, OBART11G06460, OBART11G06470, OBART11G06530, OBART11G06540, OBART11G06660, OBART11G06670, OBART11G06680, OBART11G06690, OBART11G06700, OBART11G06740, OBART11G06760, OBART11G06770, OBART11G06790, OBART11G06820, OBART11G06860, OBART11G06900, OBART11G06930, OBART11G06940, OBART11G06970, OBART11G06990, OBART11G07000, OBART11G07060,
OBART11G07120, OBART11G07130, OBART11G07140, OBART11G07150, OBART11G07160, OBART11G07170, OBART11G07210, OBART11G07280, OBART11G07290, OBART11G07300, OBART11G07390, OBART11G07400, OBART11G07460, OBART11G07480, OBART11G07490, OBART11G07500, OBART11G07530, OBART11G07550, OBART11G07610, OBART11G07640, OBART11G07670, OBART11G07690, OBART11G07700, OBART11G07750, OBART11G07760,
OBART11G07820, OBART11G07830, OBART11G07850, OBART11G07870, OBART11G07890, OBART11G07900, OBART11G07910, OBART11G07940, OBART11G07960, OBART11G08040, OBART11G08060, OBART11G08070, OBART11G08080, OBART11G08090, OBART11G08100, OBART11G08220, OBART11G08260, OBART11G08270, OBART11G08290, OBART11G08320, OBART11G08340, OBART11G08350, OBART11G08360, OBART11G08380, OBART11G08390,
OBART11G08400, OBART11G08420, OBART11G08460, OBART11G08480, OBART11G08490, OBART11G08540, OBART11G08550, OBART11G08560, OBART11G08600, OBART11G08620, OBART11G08700, OBART11G08720, OBART11G08750, OBART11G08820, OBART11G08830, OBART11G08860, OBART11G08870, OBART11G08950, OBART11G08960, OBART11G08980, OBART11G09000, OBART11G09010, OBART11G09060, OBART11G09080, OBART11G09090,
OBART11G09100, OBART11G09110, OBART11G09130, OBART11G09170, OBART11G09220, OBART11G09230, OBART11G09280, OBART11G09310, OBART11G09340, OBART11G09360, OBART11G09380, OBART11G09390, OBART11G09400, OBART11G09410, OBART11G09440, OBART11G09460, OBART11G09490, OBART11G09560, OBART11G09570, OBART11G09640, OBART11G09650, OBART11G09690, OBART11G09700, OBART11G09840, OBART11G09860,
OBART11G10000, OBART11G10020, OBART11G10030, OBART11G10080, OBART11G10180, OBART11G10210, OBART11G10290, OBART11G10300, OBART11G10310, OBART11G10360, OBART11G10410, OBART11G10440, OBART11G10460, OBART11G10490, OBART11G10500, OBART11G10530, OBART11G10570, OBART11G10580, OBART11G10610, OBART11G10630, OBART11G10730, OBART11G10760, OBART11G10770, OBART11G10780, OBART11G10850,
OBART11G10870, OBART11G10880, OBART11G10890, OBART11G10900, OBART11G10970, OBART11G10980, OBART11G10990, OBART11G11030, OBART11G11050, OBART11G11080, OBART11G11090, OBART11G11110, OBART11G11120, OBART11G11140, OBART11G11150, OBART11G11160, OBART11G11220, OBART11G11270, OBART11G11290, OBART11G11300, OBART11G11370, OBART11G11430, OBART11G11490, OBART11G11560, OBART11G11570,
OBART11G11590, OBART11G11630, OBART11G11640, OBART11G11650, OBART11G11670, OBART11G11690, OBART11G11730, OBART11G11740, OBART11G11770, OBART11G11780, OBART11G11790, OBART11G11850, OBART11G11880, OBART11G11970, OBART11G12040, OBART11G12050, OBART11G12060, OBART11G12080, OBART11G12110, OBART11G12120, OBART11G12130, OBART11G12190, OBART11G12300, OBART11G12360, OBART11G12370,
OBART11G12460, OBART11G12490, OBART11G12530, OBART11G12610, OBART11G12620, OBART11G12630, OBART11G12640, OBART11G12650, OBART11G12660, OBART11G12720, OBART11G12740, OBART11G12750, OBART11G12840, OBART11G12860, OBART11G12910, OBART11G12920, OBART11G12930, OBART11G12940, OBART11G12950, OBART11G12960, OBART11G12990, OBART11G13000, OBART11G13040, OBART11G13050, OBART11G13060,
OBART11G13070, OBART11G13080, OBART11G13090, OBART11G13130, OBART11G13240, OBART11G13250, OBART11G13320, OBART11G13330, OBART11G13340, OBART11G13350, OBART11G13390, OBART11G13430, OBART11G13440, OBART11G13470, OBART11G13480, OBART11G13500, OBART11G13510, OBART11G13520, OBART11G13550, OBART11G13630, OBART11G13640, OBART11G13650, OBART11G13680, OBART11G13690, OBART11G13720,
OBART11G13750, OBART11G13850, OBART11G13860, OBART11G13910, OBART11G13930, OBART11G14020, OBART11G14150, OBART11G14160, OBART11G14200, OBART11G14220, OBART11G14230, OBART11G14240, OBART11G14260, OBART11G14290, OBART11G14320, OBART11G14330, OBART11G14480, OBART11G14540, OBART11G14570, OBART11G14580, OBART11G14630, OBART11G14750, OBART11G14770, OBART11G14780, OBART11G14810,
OBART11G14820, OBART11G14830, OBART11G14840, OBART11G14860, OBART11G14870, OBART11G14940, OBART11G15010, OBART11G15050, OBART11G15080, OBART11G15090, OBART11G15100, OBART11G15110, OBART11G15200, OBART11G15220, OBART11G15240, OBART11G15250, OBART11G15260, OBART11G15270, OBART11G15300, OBART11G15320, OBART11G15350, OBART11G15360, OBART11G15400, OBART11G15420, OBART11G15430,
OBART11G15440, OBART11G15490, OBART11G15520, OBART11G15530, OBART11G15540, OBART11G15570, OBART11G15580, OBART11G15590, OBART11G15620, OBART11G15650, OBART11G15660, OBART11G15670, OBART11G15700, OBART11G15720, OBART11G15770, OBART11G15790, OBART11G15820, OBART11G15830, OBART11G15840, OBART11G15850, OBART11G15860, OBART11G15880, OBART11G15900, OBART11G15910, OBART11G15920,
OBART11G15950, OBART11G15960, OBART11G15990, OBART11G16010, OBART11G16030, OBART11G16040, OBART11G16050, OBART11G16060, OBART11G16080, OBART11G16130, OBART11G16150, OBART11G16160, OBART11G16200, OBART11G16210, OBART11G16260, OBART11G16270, OBART11G16280, OBART11G16320, OBART11G16340, OBART11G16360, OBART11G16370, OBART11G16380, OBART11G16430, OBART11G16450, OBART11G16460,
OBART11G16490, OBART11G16510, OBART11G16520, OBART11G16540, OBART11G16550, OBART11G16570, OBART11G16580, OBART11G16590, OBART11G16620, OBART11G16640, OBART11G16650, OBART11G16680, OBART11G16700, OBART11G16710, OBART11G16730, OBART11G16750, OBART11G16820, OBART11G16850, OBART11G16870, OBART11G16900, OBART11G16930, OBART11G17040, OBART11G17050, OBART11G17060, OBART11G17120,
OBART11G17200, OBART11G17240, OBART11G17260, OBART11G17340, OBART11G17350, OBART11G17400, OBART11G17420, OBART11G17450, OBART11G17500, OBART11G17520, OBART11G17540, OBART11G17550, OBART11G17560, OBART11G17610, OBART11G17660, OBART11G17700, OBART11G17710, OBART11G17720, OBART11G17740, OBART11G17750, OBART11G17760, OBART11G17790, OBART11G17810, OBART11G17820, OBART11G17850,
OBART11G17910, OBART11G17950, OBART11G17970, OBART11G17980, OBART11G17990, OBART11G18000, OBART11G18030, OBART11G18040, OBART11G18050, OBART11G18080, OBART11G18110, OBART11G18120, OBART11G18150, OBART11G18170, OBART11G18180, OBART11G18190, OBART11G18230, OBART11G18240, OBART11G18290, OBART11G18310, OBART11G18330, OBART11G18340, OBART11G18350, OBART11G18380, OBART11G18400,
OBART11G18520, OBART11G18550, OBART11G18590, OBART11G18620, OBART11G18630, OBART11G18670, OBART11G18690, OBART11G18720, OBART11G18730, OBART11G18740, OBART11G18750, OBART11G18770, OBART11G18790, OBART11G18830, OBART11G18840, OBART11G18850, OBART11G18870, OBART11G18890, OBART11G18940, OBART11G18950, OBART11G18960, OBART11G18980, OBART11G18990, OBART11G19030, OBART11G19060,
OBART11G19070, OBART11G19120, OBART11G19130, OBART11G19160, OBART11G19210, OBART11G19220, OBART11G19230, OBART11G19240, OBART11G19250, OBART11G19280, OBART11G19290, OBART11G19310, OBART11G19370, OBART11G19380, OBART11G19400, OBART11G19420, OBART11G19460, OBART11G19510, OBART11G19600, OBART11G19620, OBART11G19680, OBART11G19710, OBART11G19730, OBART11G19740, OBART11G19800,
OBART11G19840, OBART11G19850, OBART11G19870, OBART11G19880, OBART11G19890, OBART11G19910, OBART11G19930, OBART11G19950, OBART11G19980, OBART11G20010, OBART11G20020, OBART11G20030, OBART11G20050, OBART11G20060, OBART11G20070, OBART11G20080, OBART11G20100, OBART11G20140, OBART11G20200, OBART11G20210, OBART11G20240, OBART11G20280, OBART11G20290, OBART11G20300, OBART11G20310,
OBART11G20320, OBART11G20340, OBART11G20390, OBART11G20400, OBART11G20410, OBART11G20450, OBART11G20500, OBART11G20510, OBART11G20520, OBART11G20540, OBART11G20570, OBART11G20590, OBART11G20660, OBART11G20670, OBART11G20690, OBART11G20710, OBART11G20720, OBART11G20740, OBART11G20770, OBART11G20780, OBART11G20830, OBART11G20920, OBART11G20940, OBART11G20950, OBART11G20960,
OBART11G20970, OBART11G20990, OBART11G21010, OBART11G21040, OBART11G21050, OBART11G21060, OBART11G21080, OBART11G21100, OBART11G21110, OBART11G21170, OBART11G21270, OBART11G21280, OBART11G21310, OBART11G21460, OBART11G21470, OBART11G21480, OBART11G21570, OBART11G21640, OBART11G21650, OBART11G21660, OBART11G21680, OBART11G21690, OBART11G21700, OBART11G21710, OBART11G21740,
OBART11G21760, OBART11G21800, OBART11G21810, OBART11G21890, OBART11G21910, OBART11G21960, OBART11G21990, OBART11G22000, OBART11G22010, OBART11G22040, OBART11G22050, OBART11G22110, OBART11G22150, OBART11G22200, OBART11G22210, OBART11G22310, OBART11G22430, OBART11G22460, OBART11G22530, OBART11G22550, OBART11G22560, OBART11G22570, OBART11G22590, OBART11G22600, OBART11G22640,
OBART11G22650, OBART11G22660, OBART11G22690, OBART11G22730, OBART11G22760, OBART11G22850, OBART11G22880, OBART11G23000, OBART11G23070, OBART11G23080, OBART11G23110, OBART11G23120, OBART11G23130, OBART11G23200, OBART11G23350, OBART11G23370, OBART11G23380, OBART11G23390, OBART11G23450, OBART11G23460, OBART11G23470, OBART11G23490, OBART11G23500, OBART11G23510, OBART11G23550,
OBART11G23590, OBART11G23610, OBART11G23620, OBART11G23630, OBART11G23660, OBART11G23680, OBART11G23730, OBART11G23780, OBART11G23820, OBART11G23840, OBART11G23850, OBART11G23870, OBART12G00020, OBART12G00040, OBART12G00050, OBART12G00060, OBART12G00120, OBART12G00130, OBART12G00180, OBART12G00210, OBART12G00240, OBART12G00250, OBART12G00260, OBART12G00300, OBART12G00310,
OBART12G00320, OBART12G00420, OBART12G00430, OBART12G00440, OBART12G00450, OBART12G00510, OBART12G00570, OBART12G00630, OBART12G00660, OBART12G00680, OBART12G00690, OBART12G00730, OBART12G00790, OBART12G00830, OBART12G00900, OBART12G00920, OBART12G00960, OBART12G00980, OBART12G01010, OBART12G01040, OBART12G01060, OBART12G01070, OBART12G01090, OBART12G01110, OBART12G01120,
OBART12G01210, OBART12G01220, OBART12G01230, OBART12G01240, OBART12G01250, OBART12G01260, OBART12G01360, OBART12G01370, OBART12G01380, OBART12G01390, OBART12G01410, OBART12G01430, OBART12G01440, OBART12G01450, OBART12G01470, OBART12G01560, OBART12G01650, OBART12G01660, OBART12G01680, OBART12G01730, OBART12G01750, OBART12G01800, OBART12G01810, OBART12G01820, OBART12G01880,
OBART12G01890, OBART12G01940, OBART12G01960, OBART12G01980, OBART12G02000, OBART12G02080, OBART12G02090, OBART12G02130, OBART12G02190, OBART12G02260, OBART12G02270, OBART12G02280, OBART12G02290, OBART12G02310, OBART12G02360, OBART12G02370, OBART12G02380, OBART12G02410, OBART12G02420, OBART12G02460, OBART12G02490, OBART12G02510, OBART12G02550, OBART12G02560, OBART12G02570,
OBART12G02590, OBART12G02610, OBART12G02620, OBART12G02640, OBART12G02700, OBART12G02740, OBART12G02750, OBART12G02760, OBART12G02770, OBART12G02780, OBART12G02800, OBART12G02810, OBART12G02820, OBART12G02850, OBART12G02880, OBART12G02900, OBART12G02910, OBART12G02950, OBART12G02970, OBART12G02980, OBART12G03000, OBART12G03020, OBART12G03040, OBART12G03050, OBART12G03070,
OBART12G03080, OBART12G03100, OBART12G03120, OBART12G03210, OBART12G03230, OBART12G03250, OBART12G03280, OBART12G03290, OBART12G03300, OBART12G03310, OBART12G03370, OBART12G03380, OBART12G03420, OBART12G03430, OBART12G03440, OBART12G03450, OBART12G03510, OBART12G03530, OBART12G03540, OBART12G03550, OBART12G03560, OBART12G03580, OBART12G03620, OBART12G03640, OBART12G03650,
OBART12G03670, OBART12G03690, OBART12G03710, OBART12G03720, OBART12G03730, OBART12G03750, OBART12G03760, OBART12G03790, OBART12G03800, OBART12G03810, OBART12G03820, OBART12G03850, OBART12G03880, OBART12G03950, OBART12G04000, OBART12G04020, OBART12G04030, OBART12G04040, OBART12G04050, OBART12G04080, OBART12G04090, OBART12G04110, OBART12G04120, OBART12G04130, OBART12G04140,
OBART12G04160, OBART12G04180, OBART12G04190, OBART12G04200, OBART12G04230, OBART12G04270, OBART12G04310, OBART12G04320, OBART12G04340, OBART12G04370, OBART12G04400, OBART12G04410, OBART12G04420, OBART12G04430, OBART12G04440, OBART12G04450, OBART12G04520, OBART12G04590, OBART12G04600, OBART12G04630, OBART12G04650, OBART12G04670, OBART12G04680, OBART12G04690, OBART12G04700,
OBART12G04720, OBART12G04730, OBART12G04760, OBART12G04790, OBART12G04820, OBART12G04830, OBART12G04840, OBART12G04850, OBART12G04860, OBART12G04900, OBART12G04910, OBART12G04920, OBART12G04940, OBART12G05000, OBART12G05050, OBART12G05090, OBART12G05110, OBART12G05120, OBART12G05180, OBART12G05200, OBART12G05260, OBART12G05290, OBART12G05300, OBART12G05320, OBART12G05330,
OBART12G05350, OBART12G05410, OBART12G05430, OBART12G05440, OBART12G05460, OBART12G05470, OBART12G05520, OBART12G05530, OBART12G05600, OBART12G05660, OBART12G05680, OBART12G05690, OBART12G05730, OBART12G05740, OBART12G05790, OBART12G05800, OBART12G05970, OBART12G05980, OBART12G05990, OBART12G06000, OBART12G06040, OBART12G06200, OBART12G06210, OBART12G06240, OBART12G06250,
OBART12G06300, OBART12G06310, OBART12G06350, OBART12G06370, OBART12G06380, OBART12G06430, OBART12G06480, OBART12G06490, OBART12G06530, OBART12G06550, OBART12G06580, OBART12G06610, OBART12G06630, OBART12G06640, OBART12G06650, OBART12G06680, OBART12G06700, OBART12G06710, OBART12G06720, OBART12G06740, OBART12G06750, OBART12G06840, OBART12G06850, OBART12G06860, OBART12G06900,
OBART12G06920, OBART12G06970, OBART12G07060, OBART12G07070, OBART12G07100, OBART12G07130, OBART12G07190, OBART12G07200, OBART12G07220, OBART12G07250, OBART12G07260, OBART12G07270, OBART12G07280, OBART12G07290, OBART12G07300, OBART12G07310, OBART12G07400, OBART12G07410, OBART12G07420, OBART12G07440, OBART12G07460, OBART12G07470, OBART12G07480, OBART12G07490, OBART12G07520,
OBART12G07540, OBART12G07590, OBART12G07610, OBART12G07710, OBART12G07750, OBART12G07800, OBART12G07840, OBART12G07850, OBART12G07870, OBART12G07880, OBART12G07890, OBART12G07900, OBART12G07910, OBART12G07930, OBART12G08040, OBART12G08080, OBART12G08110, OBART12G08150, OBART12G08170, OBART12G08190, OBART12G08240, OBART12G08260, OBART12G08270, OBART12G08320, OBART12G08340,
OBART12G08360, OBART12G08370, OBART12G08410, OBART12G08420, OBART12G08450, OBART12G08460, OBART12G08470, OBART12G08560, OBART12G08570, OBART12G08580, OBART12G08590, OBART12G08600, OBART12G08610, OBART12G08620, OBART12G08720, OBART12G08730, OBART12G08760, OBART12G08770, OBART12G08790, OBART12G08800, OBART12G08820, OBART12G08850, OBART12G08890, OBART12G08960, OBART12G08990,
OBART12G09020, OBART12G09040, OBART12G09050, OBART12G09060, OBART12G09120, OBART12G09160, OBART12G09190, OBART12G09220, OBART12G09250, OBART12G09260, OBART12G09290, OBART12G09350, OBART12G09360, OBART12G09380, OBART12G09410, OBART12G09440, OBART12G09450, OBART12G09460, OBART12G09470, OBART12G09500, OBART12G09520, OBART12G09560, OBART12G09650, OBART12G09660, OBART12G09690,
OBART12G09700, OBART12G09750, OBART12G09760, OBART12G09780, OBART12G09970, OBART12G09980, OBART12G10000, OBART12G10010, OBART12G10040, OBART12G10050, OBART12G10080, OBART12G10110, OBART12G10140, OBART12G10170, OBART12G10180, OBART12G10190, OBART12G10200, OBART12G10230, OBART12G10270, OBART12G10290, OBART12G10320, OBART12G10330, OBART12G10360, OBART12G10370, OBART12G10510,
OBART12G10550, OBART12G10600, OBART12G10680, OBART12G10690, OBART12G10730, OBART12G10820, OBART12G10890, OBART12G10910, OBART12G10930, OBART12G10970, OBART12G10980, OBART12G11030, OBART12G11160, OBART12G11190, OBART12G11210, OBART12G11240, OBART12G11250, OBART12G11320, OBART12G11470, OBART12G11480, OBART12G11540, OBART12G11550, OBART12G11600, OBART12G11630, OBART12G11680,
OBART12G11700, OBART12G11720, OBART12G11730, OBART12G11740, OBART12G11760, OBART12G11770, OBART12G11820, OBART12G11830, OBART12G11840, OBART12G11860, OBART12G11880, OBART12G11890, OBART12G11950, OBART12G12000, OBART12G12070, OBART12G12080, OBART12G12090, OBART12G12150, OBART12G12230, OBART12G12260, OBART12G12270, OBART12G12300, OBART12G12360, OBART12G12390, OBART12G12440,
OBART12G12450, OBART12G12480, OBART12G12490, OBART12G12610, OBART12G12620, OBART12G12640, OBART12G12680, OBART12G12700, OBART12G12710, OBART12G12720, OBART12G12790, OBART12G12800, OBART12G12810, OBART12G12820, OBART12G12830, OBART12G12880, OBART12G12900, OBART12G12920, OBART12G12950, OBART12G12960, OBART12G13010, OBART12G13030, OBART12G13040, OBART12G13060, OBART12G13070,
OBART12G13080, OBART12G13110, OBART12G13130, OBART12G13170, OBART12G13200, OBART12G13210, OBART12G13220, OBART12G13230, OBART12G13240, OBART12G13260, OBART12G13270, OBART12G13280, OBART12G13300, OBART12G13310, OBART12G13340, OBART12G13350, OBART12G13360, OBART12G13370, OBART12G13390, OBART12G13400, OBART12G13420, OBART12G13430, OBART12G13470, OBART12G13520, OBART12G13530,
OBART12G13540, OBART12G13550, OBART12G13640, OBART12G13650, OBART12G13660, OBART12G13680, OBART12G13690, OBART12G13720, OBART12G13730, OBART12G13740, OBART12G13820, OBART12G13830, OBART12G13860, OBART12G13870, OBART12G13880, OBART12G13890, OBART12G13950, OBART12G13980, OBART12G14030, OBART12G14050, OBART12G14170, OBART12G14220, OBART12G14250, OBART12G14270, OBART12G14310,
OBART12G14320, OBART12G14340, OBART12G14380, OBART12G14400, OBART12G14410, OBART12G14430, OBART12G14440, OBART12G14450, OBART12G14460, OBART12G14470, OBART12G14490, OBART12G14500, OBART12G14540, OBART12G14560, OBART12G14580, OBART12G14590, OBART12G14600, OBART12G14610, OBART12G14620, OBART12G14630, OBART12G14640, OBART12G14650, OBART12G14700, OBART12G14740, OBART12G14770,
OBART12G14820, OBART12G14830, OBART12G14840, OBART12G14880, OBART12G14890, OBART12G14910, OBART12G14930, OBART12G14940, OBART12G15000, OBART12G15010, OBART12G15040, OBART12G15090, OBART12G15100, OBART12G15110, OBART12G15130, OBART12G15140, OBART12G15150, OBART12G15170, OBART12G15180, OBART12G15190, OBART12G15220, OBART12G15260, OBART12G15270, OBART12G15320, OBART12G15330,
OBART12G15340, OBART12G15350, OBART12G15360, OBART12G15430, OBART12G15440, OBART12G15450, OBART12G15470, OBART12G15490, OBART12G15500, OBART12G15510, OBART12G15520, OBART12G15530, OBART12G15540, OBART12G15550, OBART12G15570, OBART12G15590, OBART12G15630, OBART12G15720, OBART12G15740, OBART12G15770, OBART12G15790, OBART12G15800, OBART12G15820, OBART12G15830, OBART12G15920,
OBART12G15930, OBART12G15980, OBART12G15990, OBART12G16000, OBART12G16030, OBART12G16060, OBART12G16070, OBART12G16090, OBART12G16100, OBART12G16120, OBART12G16140, OBART12G16150, OBART12G16160, OBART12G16170, OBART12G16200, OBART12G16220, OBART12G16230, OBART12G16240, OBART12G16250, OBART12G16270, OBART12G16280, OBART12G16300, OBART12G16310, OBART12G16320, OBART12G16330,
OBART12G16370, OBART12G16450, OBART12G16520, OBART12G16530, OBART12G16540, OBART12G16600, OBART12G16610, OBART12G16620, OBART12G16630, OBART12G16640, OBART12G16650, OBART12G16660, OBART12G16690, OBART12G16720, OBART12G16730, OBART12G16750, OBART12G16760, OBART12G16790, OBART12G16840, OBART12G16860, OBART12G16870, OBART12G16900, OBART12G16980, OBART12G17050, OBART12G17100,
OBART12G17160, OBART12G17170, OBART12G17180, OBART12G17220, OBART12G17230, OBART12G17240, OBART12G17250, OBART12G17380, OBART12G17390, OBART12G17410, OBART12G17420, OBART12G17430, OBART12G17490, OBART12G17520, OBART12G17550, OBART12G17570, OBART12G17580, OBART12G17640, OBART12G17650, OBART12G17690, OBART12G17700, OBART12G17740, OBART12G17750, OBART12G17760, OBART12G17770,
OBART12G17790, OBART12G17800, OBART12G17810, OBART12G17820, OBART12G17860, OBART12G17890, OBART12G17910, OBART12G17920, OBART12G17930, OBART12G17960, OBART12G17970, OBART12G18000, OBART12G18010, OBART12G18020, OBART12G18050, OBART12G18060, OBART12G18070, OBART12G18080, OBART12G18090, OBART12G18140, OBART12G18150, OBART12G18160, OBART12G18190, OBART12G18230, OBART12G18240,
OBART12G18260, OBART12G18270, OBART12G18290, OBART12G18310, OBART12G18320, OBART12G18370, OBART12G18400, OBART12G18420, OBART12G18430, OBART12G18460, OBART12G18470, OBART12G18480, OBART12G18530, OBART12G18600, OBART12G18630, OBART12G18680, OBART12G18700, OBART12G18720, OBART12G18730, OBART12G18740, OBART12G18750, OBART12G18810, OBART12G18850, OBART12G18860, OBART12G18880,
OBART12G18910, OBART12G18920, OBART12G18930, OBART12G18940, OBART12G18960, OBART12G19000, OBART12G19040, OBART12G19100, OBART12G19130, OBART12G19140, OBART12G19150, OBART12G19160, OBART12G19180, OBART12G19190, OBART12G19200, OBART12G19220, OBART12G19280, OBART12G19290, OBART12G19300, OBART12G19310, OBART12G19320, OBART12G19340, OBART12G19360, OBART12G19370, OBART12G19410,
OBART12G19420, OBART12G19430, OBART12G19440, OBART12G19450, OBART12G19460, OBART12G19470, OBART12G19520, OBART12G19540, OBART12G19590, OBART12G19600, OBART12G19650, OBART12G19660, OBART12G19670, OBART12G19690, OBART12G19700, OBART12G19730, OBART12G19740, OBART12G19780, OBART12G19790, OBART12G19820, OBART12G19890, OBART12G19900, OBART12G19940, OBART12G19990, OBART12G20050,
OBART12G20060, OBART12G20070, OBART12G20090, OBART12G20110, OBART12G20150, OBART12G20170, OBART12G20180, OBART12G20270, OBART12G20280, OBARTa0025D24.13, OBARTa0026G07.2, OBARTa0026G07.21, OBARTa0033B20.6, OBARTa0044N24.18-1, OBARTa0081N18.16, PFK, PFP-ALPHA, PSD2, PURA, RBCS, TOP6A, TOP6B

Regulon: OBART02G35950 targets
